MapMan bin: Protein modification > glycosylation > C-linked glycosylation > C-glucosyltransferase (CGT)
Species: Saccharum spontaneum
Database: MapMan bin assignment (PLAZA 5.0)
Identifier: 18.1.3.1
Parent bin: Protein modification > glycosylation > C-linked glycosylation

Genes assigned to this bin (18):
Sspon.06G0012140-1A, Sspon.06G0012140-2D, Sspon.08G0009680-1A, Sspon.08G0009680-1P, Sspon.08G0009680-2B, Sspon.08G0009680-3C, Sspon.08G0009690-1A, Sspon.08G0009690-1P, Sspon.08G0009690-2B, Sspon.08G0009700-1A, Sspon.08G0009700-1P, Sspon.08G0009700-2B, Sspon.08G0009710-1A, Sspon.08G0009710-2B, Sspon.08G0017150-2B, Sspon.08G0017150-3D, Sspon.08G0030600-1D, Sspon.08G0030610-1D
